Pyrimidine salvage in Luteibacter rhizovicinus DSM 16549 LJ96

Genome GCF_001887595.1 (Gammaproteobacteria); 7 of 11 orthologous groups present.

- SsnA, Cytosine deaminase (COG0402; EC 3.5.4.1): BJI69_RS00755 (WP_071924817.1, 445 aa), BJI69_RS03890 (WP_046968153.1, 403 aa), BJI69_RS10055 (WP_046969526.1, 428 aa), BJI69_RS15620 (WP_046977555.1, 453 aa)
  cytosine + H2O + H(+) = uracil + NH4(+)
- Upp, Uracil phosphoribosyltransferase (COG0035; EC 2.4.2.9): BJI69_RS13440 (WP_046977640.1, 212 aa)
  UMP + diphosphate = 5-phospho-alpha-D-ribose 1-diphosphate + uracil
- NrdB, Ribonucleotide reductase beta subunit (COG0208; EC 1.17.4.1): BJI69_RS09025 (WP_046968328.1, 342 aa)
  a 2'-deoxyribonucleoside 5'-diphosphate + [thioredoxin]-disulfide + H2O = a ribonucleoside 5'-diphosphate + [thioredoxin]-dithiol
- NrdA, Ribonucleotide reductase alpha subunit (COG0209; EC 1.17.4.1): BJI69_RS09030 (WP_078023113.1, 837 aa), BJI69_RS10400 (WP_046977389.1, 715 aa)
  a 2'-deoxyribonucleoside 5'-diphosphate + [thioredoxin]-disulfide + H2O = a ribonucleoside 5'-diphosphate + [thioredoxin]-dithiol
- Tdk, Thymidine kinase (COG1435; EC 2.7.1.21): BJI69_RS05485 (WP_046966526.1, 217 aa)
  thymidine + ATP = dTMP + ADP + H(+)
- Udp, Uridine phosphorylase (COG2820; EC 2.4.2.3): BJI69_RS05205 (WP_046969688.1, 263 aa)
  uridine + phosphate = alpha-D-ribose 1-phosphate + uracil
- URH1, Pyrimidine-specific ribonucleoside hydrolase (COG1957; EC 3.2.2.8): BJI69_RS04500 (WP_046966219.1, 310 aa)
  a pyrimidine ribonucleoside + H2O = a pyrimidine nucleobase + D-ribose
Not found in this genome: Cdd (COG0295), PyrR (COG2065), Udk (COG0572), DeoA (COG0213)
